RNA processing > organelle machinery > RNA modification > C-to-U RNA editing > PPR-type RNA editing factor activities > RNA editing factor (MEF29)
Gossypium hirsutum, MapMan bin assignment (PLAZA 5.0)

Identifier: 16.11.3.3.4.22
Parent bin: RNA processing > organelle machinery > RNA modification > C-to-U RNA editing > PPR-type RNA editing factor activities

Genes assigned to this bin (2):
- Gohir.A05G008600
- Gohir.D05G009300
